MapMan bin: Cellular respiration > tricarboxylic acid cycle > aconitase
Species: Malus domestica
Database: MapMan bin assignment (PLAZA 5.0)
Identifier: 2.3.2
Parent bin: Cellular respiration > tricarboxylic acid cycle

Genes assigned to this bin (5):
MD02G1123700, MD03G1199900, MD15G1237700, MD09G1108800, MD17G1096700
